S-methyl-L-methionine cycle

Organism: Manihot esculenta
Source: CassavaCyc enzyme list, placed on PMN pathways by enzyme name (computationally predicted pathway/genome database)

Identifier: PWY-5441
Synonyms: SMM cycle
Pathway class: L-methionine Salvage
Evidence in the reference record: experimental
References: PMID 12692340, 10747987

Summary (from the reference record of this pathway):
S-methylmethionine (SMM) is synthesized from methionine by methionine S-methyltransferase (MMT), a unique enzyme to plants. SMM has been hypothesized to be an essential methyl donor or transport form of sulfur. These remain to be tested. The SMM cycle has been hypothesized to rectify overshoots in the conversion of free methionine required for protein biosynthesis to adenosylmethionine in the SAM cycle (S-adenosyl-L-methionine cycle II) by providing a way to convert the methionine moiety locked up in adenosylmethionine back to free methionine. Alternatively, the SMM cycle has been hypothesized to regulate the cellular adenosylmethionine level hence the methylation ratio. Characterization of an Arabidopsis MMT knock-out mutant, which has a significant higher level of adenosylmethionine content and unaltered free methionine pool, indicates the SMM cycle contributes to regulation of cellular methylation ratio rather than preventing depletion of free methionine. SMM cycle operates through out the plant, and consumes one-half of the adenosylmethionine produced in the Arabidopsis leaves.

Reaction steps:
1. S-adenosyl-L-methionine + L-methionine => S-adenosyl-L-homocysteine + S-methyl-L-methionine (EC 2.1.1.12; METHIONINE-S-METHYLTRANSFERASE-RXN)
   enzyme: methionine S-methyltransferase, encoded by Manes.10G105800, Manes.07G031400
   follows step 2
2. L-homocysteine + S-methyl-L-methionine => 2 L-methionine + H+ (EC 2.1.1.10; MMUM-RXN)
   enzyme: homocysteine S-methyltransferase, encoded by Manes.05G078500, Manes.06G068700, Manes.01G171600, Manes.01G205100, Manes.14G102300, Manes.15G031300

Genes (8): Manes.10G105800, Manes.07G031400, Manes.05G078500, Manes.06G068700, Manes.01G171600, Manes.01G205100, Manes.14G102300, Manes.15G031300
